Organism: Fragaria x ananassa
Source: PlantRegMap
Method: promoter scan with the factor's binding motif, no further support

Genes with the motif in their promoter (334):
FANhyb_icon00000035_a.1.g00002.1, FANhyb_icon00000134_a.1.g00001.1, FANhyb_icon00000513_a.1.g00001.1, FANhyb_icon00000542_a.1.g00001.1, FANhyb_icon00000778_a.1.g00001.1, FANhyb_icon00001039_a.1.g00001.1, FANhyb_icon00001094_a.1.g00001.1, FANhyb_icon00001137_a.1.g00001.1, FANhyb_icon00001297_a.1.g00001.1, FANhyb_icon00001359_a.1.g00001.1, FANhyb_icon00001455_a.1.g00001.1, FANhyb_icon00002428_a.1.g00001.1, FANhyb_icon00002567_a.1.g00001.1, FANhyb_icon00002751_a.1.g00001.1, FANhyb_icon00003076_a.1.g00001.1, FANhyb_icon00003345_a.1.g00001.1, FANhyb_icon00003534_a.1.g00001.1, FANhyb_icon00003621_a.1.g00001.1, FANhyb_icon00003845_a.1.g00001.1, FANhyb_icon00003871_a.1.g00001.1, FANhyb_icon00003979_a.1.g00001.1, FANhyb_icon00004138_a.1.g00001.1, FANhyb_icon00004194_a.1.g00001.1, FANhyb_icon00004393_a.1.g00001.1, FANhyb_icon00004481_a.1.g00001.1,
FANhyb_icon00004482_a.1.g00001.1, FANhyb_icon00004563_a.1.g00001.1, FANhyb_icon00004766_a.1.g00001.1, FANhyb_icon00005592_a.1.g00001.1, FANhyb_icon00005664_a.1.g00001.1, FANhyb_icon00005938_a.1.g00001.1, FANhyb_icon00005967_a.1.g00002.1, FANhyb_icon00006035_a.1.g00001.1, FANhyb_icon00006209_a.1.g00001.1, FANhyb_icon00006588_a.1.g00001.1, FANhyb_icon00006921_a.1.g00001.1, FANhyb_icon00007190_a.1.g00001.1, FANhyb_icon00007408_a.1.g00001.1, FANhyb_icon00007637_a.1.g00001.1, FANhyb_icon00008033_a.1.g00001.1, FANhyb_icon00008136_a.1.g00001.1, FANhyb_icon00008248_a.1.g00001.1, FANhyb_icon00009198_a.1.g00001.1, FANhyb_icon00009711_a.1.g00001.1, FANhyb_icon00010493_a.1.g00001.1, FANhyb_icon00010845_a.1.g00001.1, FANhyb_icon00010988_a.1.g00001.1, FANhyb_icon00011021_a.1.g00001.1, FANhyb_icon00011786_a.1.g00001.1, FANhyb_icon00012078_a.1.g00001.1,
FANhyb_icon00013330_a.1.g00001.1, FANhyb_icon00013433_a.1.g00001.1, FANhyb_icon00013815_a.1.g00001.1, FANhyb_icon00014333_a.1.g00001.1, FANhyb_icon00015005_a.1.g00001.1, FANhyb_icon00015810_a.1.g00001.1, FANhyb_icon00017294_a.1.g00001.1, FANhyb_icon00017680_a.1.g00001.1, FANhyb_icon00017730_a.1.g00001.1, FANhyb_icon00018516_a.1.g00001.1, FANhyb_icon00019494_a.1.g00001.1, FANhyb_icon00022624_a.1.g00001.1, FANhyb_icon00025184_a.1.g00001.1, FANhyb_icon00026894_a.1.g00001.1, FANhyb_icon00028037_a.1.g00001.1, FANhyb_icon00029376_a.1.g00001.1, FANhyb_icon00031724_a.1.g00001.1, FANhyb_icon00031990_a.1.g00001.1, FANhyb_icon00034833_a.1.g00001.1, FANhyb_icon00034851_a.1.g00001.1, FANhyb_icon00036089_a.1.g00001.1, FANhyb_icon00038139_a.1.g00001.1, FANhyb_icon00040538_a.1.g00001.1, FANhyb_icon00040588_a.1.g00001.1, FANhyb_icon00042569_a.1.g00001.1,
FANhyb_icon00046996_a.1.g00001.1, FANhyb_icon00047369_a.1.g00001.1, FANhyb_icon00049986_a.1.g00001.1, FANhyb_icon18742017_o.1.g00001.1, FANhyb_icon19468085_s.1.g00001.1, FANhyb_icon20219957_s.1.g00001.1, FANhyb_icon20239077_s.1.g00001.1, FANhyb_icon20248915_s.1.g00001.1, FANhyb_icon20268159_s.1.g00001.1, FANhyb_icon20290967_s.1.g00001.1, FANhyb_icon20424653_s.1.g00001.1, FANhyb_icon20555890_s.1.g00001.1, FANhyb_icon20615430_s.1.g00001.1, FANhyb_iscf00351964_s.1.g00001.1, FANhyb_iscf00374527_2_s.1.g00001.1, FANhyb_rscf00000001.1.g00002.1, FANhyb_rscf00000001.1.g00046.1, FANhyb_rscf00000001.1.g00047.1, FANhyb_rscf00000004.1.g00033.1, FANhyb_rscf00000006.1.g00033.1, FANhyb_rscf00000007.1.g00026.1, FANhyb_rscf00000007.1.g00031.1, FANhyb_rscf00000008.1.g00043.1, FANhyb_rscf00000009.1.g00009.1, FANhyb_rscf00000009.1.g00015.1,
FANhyb_rscf00000009.1.g00019.1, FANhyb_rscf00000017.1.g00025.1, FANhyb_rscf00000017.1.g00034.1, FANhyb_rscf00000017.1.g00035.1, FANhyb_rscf00000020.1.g00036.1, FANhyb_rscf00000024.1.g00024.1, FANhyb_rscf00000027.1.g00012.1, FANhyb_rscf00000041.1.g00021.1, FANhyb_rscf00000044.1.g00022.1, FANhyb_rscf00000045.1.g00021.1, FANhyb_rscf00000047.1.g00016.1, FANhyb_rscf00000053.1.g00013.1, FANhyb_rscf00000053.1.g00014.1, FANhyb_rscf00000055.1.g00015.1, FANhyb_rscf00000062.1.g00017.1, FANhyb_rscf00000063.1.g00014.1, FANhyb_rscf00000065.1.g00019.1, FANhyb_rscf00000069.1.g00011.1, FANhyb_rscf00000073.1.g00023.1, FANhyb_rscf00000074.1.g00015.1, FANhyb_rscf00000076.1.g00003.1, FANhyb_rscf00000080.1.g00002.1, FANhyb_rscf00000081.1.g00022.1, FANhyb_rscf00000083.1.g00003.1, FANhyb_rscf00000084.1.g00002.1,
FANhyb_rscf00000087.1.g00014.1, FANhyb_rscf00000091.1.g00017.1, FANhyb_rscf00000094.1.g00013.1, FANhyb_rscf00000096.1.g00021.1, FANhyb_rscf00000109.1.g00005.1, FANhyb_rscf00000114.1.g00010.1, FANhyb_rscf00000114.1.g00011.1, FANhyb_rscf00000120.1.g00003.1, FANhyb_rscf00000123.1.g00008.1, FANhyb_rscf00000123.1.g00024.1, FANhyb_rscf00000128.1.g00006.1, FANhyb_rscf00000152.1.g00015.1, FANhyb_rscf00000171.1.g00002.1, FANhyb_rscf00000172.1.g00005.1, FANhyb_rscf00000176.1.g00003.1, FANhyb_rscf00000177.1.g00013.1, FANhyb_rscf00000178.1.g00007.1, FANhyb_rscf00000178.1.g00008.1, FANhyb_rscf00000183.1.g00014.1, FANhyb_rscf00000189.1.g00001.1, FANhyb_rscf00000190.1.g00008.1, FANhyb_rscf00000198.1.g00001.1, FANhyb_rscf00000200.1.g00007.1, FANhyb_rscf00000203.1.g00009.1, FANhyb_rscf00000212.1.g00022.1,
FANhyb_rscf00000219.1.g00011.1, FANhyb_rscf00000219.1.g00016.1, FANhyb_rscf00000222.1.g00006.1, FANhyb_rscf00000222.1.g00015.1, FANhyb_rscf00000224.1.g00004.1, FANhyb_rscf00000243.1.g00008.1, FANhyb_rscf00000247.1.g00002.1, FANhyb_rscf00000249.1.g00009.1, FANhyb_rscf00000254.1.g00007.1, FANhyb_rscf00000255.1.g00004.1, FANhyb_rscf00000260.1.g00010.1, FANhyb_rscf00000267.1.g00003.1, FANhyb_rscf00000280.1.g00010.1, FANhyb_rscf00000310.1.g00013.1, FANhyb_rscf00000317.1.g00004.1, FANhyb_rscf00000318.1.g00006.1, FANhyb_rscf00000319.1.g00006.1, FANhyb_rscf00000320.1.g00011.1, FANhyb_rscf00000324.1.g00002.1, FANhyb_rscf00000329.1.g00007.1, FANhyb_rscf00000329.1.g00014.1, FANhyb_rscf00000330.1.g00004.1, FANhyb_rscf00000342.1.g00005.1, FANhyb_rscf00000352.1.g00004.1, FANhyb_rscf00000372.1.g00011.1,
FANhyb_rscf00000374.1.g00005.1, FANhyb_rscf00000375.1.g00005.1, FANhyb_rscf00000378.1.g00001.1, FANhyb_rscf00000379.1.g00006.1, FANhyb_rscf00000392.1.g00011.1, FANhyb_rscf00000396.1.g00004.1, FANhyb_rscf00000411.1.g00005.1, FANhyb_rscf00000414.1.g00010.1, FANhyb_rscf00000423.1.g00001.1, FANhyb_rscf00000434.1.g00003.1, FANhyb_rscf00000436.1.g00005.1, FANhyb_rscf00000438.1.g00005.1, FANhyb_rscf00000438.1.g00008.1, FANhyb_rscf00000465.1.g00005.1, FANhyb_rscf00000466.1.g00005.1, FANhyb_rscf00000468.1.g00012.1, FANhyb_rscf00000496.1.g00007.1, FANhyb_rscf00000499.1.g00005.1, FANhyb_rscf00000518.1.g00004.1, FANhyb_rscf00000532.1.g00009.1, FANhyb_rscf00000533.1.g00002.1, FANhyb_rscf00000556.1.g00009.1, FANhyb_rscf00000558.1.g00001.1, FANhyb_rscf00000583.1.g00004.1, FANhyb_rscf00000597.1.g00004.1,
FANhyb_rscf00000607.1.g00009.1, FANhyb_rscf00000614.1.g00010.1, FANhyb_rscf00000623.1.g00007.1, FANhyb_rscf00000637.1.g00002.1, FANhyb_rscf00000650.1.g00007.1, FANhyb_rscf00000654.1.g00002.1, FANhyb_rscf00000660.1.g00003.1, FANhyb_rscf00000663.1.g00007.1, FANhyb_rscf00000694.1.g00003.1, FANhyb_rscf00000695.1.g00006.1, FANhyb_rscf00000731.1.g00004.1, FANhyb_rscf00000737.1.g00002.1, FANhyb_rscf00000739.1.g00003.1, FANhyb_rscf00000743.1.g00004.1, FANhyb_rscf00000745.1.g00003.1, FANhyb_rscf00000762.1.g00004.1, FANhyb_rscf00000772.1.g00006.1, FANhyb_rscf00000772.1.g00007.1, FANhyb_rscf00000810.1.g00008.1, FANhyb_rscf00000826.1.g00003.1, FANhyb_rscf00000834.1.g00008.1, FANhyb_rscf00000852.1.g00001.1, FANhyb_rscf00000876.1.g00003.1, FANhyb_rscf00000890.1.g00002.1, FANhyb_rscf00000917.1.g00001.1,
FANhyb_rscf00000918.1.g00001.1, FANhyb_rscf00000919.1.g00002.1, FANhyb_rscf00000927.1.g00003.1, FANhyb_rscf00000947.1.g00004.1, FANhyb_rscf00000964.1.g00005.1, FANhyb_rscf00000980.1.g00004.1, FANhyb_rscf00000981.1.g00002.1, FANhyb_rscf00000990.1.g00006.1, FANhyb_rscf00000997.1.g00003.1, FANhyb_rscf00001030.1.g00001.1, FANhyb_rscf00001035.1.g00003.1, FANhyb_rscf00001076.1.g00003.1, FANhyb_rscf00001098.1.g00003.1, FANhyb_rscf00001122.1.g00001.1, FANhyb_rscf00001136.1.g00001.1, FANhyb_rscf00001141.1.g00002.1, FANhyb_rscf00001175.1.g00002.1, FANhyb_rscf00001193.1.g00002.1, FANhyb_rscf00001229.1.g00002.1, FANhyb_rscf00001286.1.g00002.1, FANhyb_rscf00001369.1.g00001.1, FANhyb_rscf00001383.1.g00002.1, FANhyb_rscf00001390.1.g00002.1, FANhyb_rscf00001436.1.g00001.1, FANhyb_rscf00001462.1.g00001.1,
FANhyb_rscf00001543.1.g00002.1, FANhyb_rscf00001567.1.g00001.1, FANhyb_rscf00001597.1.g00003.1, FANhyb_rscf00001603.1.g00003.1, FANhyb_rscf00001611.1.g00003.1, FANhyb_rscf00001615.1.g00004.1, FANhyb_rscf00001619.1.g00003.1, FANhyb_rscf00001626.1.g00005.1, FANhyb_rscf00001686.1.g00001.1, FANhyb_rscf00001690.1.g00002.1, FANhyb_rscf00001694.1.g00001.1, FANhyb_rscf00001724.1.g00004.1, FANhyb_rscf00001731.1.g00002.1, FANhyb_rscf00001782.1.g00002.1, FANhyb_rscf00001789.1.g00001.1, FANhyb_rscf00001801.1.g00002.1, FANhyb_rscf00001834.1.g00001.1, FANhyb_rscf00001841.1.g00002.1, FANhyb_rscf00001892.1.g00001.1, FANhyb_rscf00001973.1.g00002.1, FANhyb_rscf00001975.1.g00001.1, FANhyb_rscf00002006.1.g00001.1, FANhyb_rscf00002028.1.g00001.1, FANhyb_rscf00002117.1.g00001.1, FANhyb_rscf00002238.1.g00001.1,
FANhyb_rscf00002321.1.g00003.1, FANhyb_rscf00002470.1.g00001.1, FANhyb_rscf00002488.1.g00002.1, FANhyb_rscf00002546.1.g00001.1, FANhyb_rscf00002580.1.g00001.1, FANhyb_rscf00002941.1.g00002.1, FANhyb_rscf00002974.1.g00001.1, FANhyb_rscf00003001.1.g00001.1, FANhyb_rscf00003002.1.g00002.1, FANhyb_rscf00003019.1.g00002.1, FANhyb_rscf00003074.1.g00001.1, FANhyb_rscf00003142.1.g00001.1, FANhyb_rscf00003273.1.g00001.1, FANhyb_rscf00003295.1.g00001.1, FANhyb_rscf00003300.1.g00001.1, FANhyb_rscf00003515.1.g00001.1, FANhyb_rscf00003575.1.g00001.1, FANhyb_rscf00003746.1.g00002.1, FANhyb_rscf00003804.1.g00001.1, FANhyb_rscf00003928.1.g00001.1, FANhyb_rscf00004024.1.g00001.1, FANhyb_rscf00004031.1.g00001.1, FANhyb_rscf00004253.1.g00001.1, FANhyb_rscf00004420.1.g00001.1, FANhyb_rscf00004560.1.g00001.1,
FANhyb_rscf00004648.1.g00001.1, FANhyb_rscf00004654.1.g00002.1, FANhyb_rscf00004688.1.g00001.1, FANhyb_rscf00004727.1.g00001.1, FANhyb_rscf00004733.1.g00001.1, FANhyb_rscf00004735.1.g00001.1, FANhyb_rscf00004782.1.g00001.1, FANhyb_rscf00004813.1.g00001.1, FANhyb_rscf00004888.1.g00001.1, FANhyb_rscf00004890.1.g00001.1, FANhyb_rscf00004945.1.g00001.1, FANhyb_rscf00005083.1.g00001.1, FANhyb_rscf00005127.1.g00001.1, FANhyb_rscf00005193.1.g00001.1, FANhyb_rscf00005347.1.g00001.1, FANhyb_rscf00005369.1.g00001.1, FANhyb_rscf00005393.1.g00001.1, FANhyb_rscf00005399.1.g00002.1, FANhyb_rscf00005745.1.g00002.1, FANhyb_rscf00005889.1.g00001.1, FANhyb_rscf00006115.1.g00002.1, FANhyb_rscf00006332.1.g00001.1, FANhyb_rscf00006337.1.g00001.1, FANhyb_rscf00006372.1.g00001.1, FANhyb_rscf00006395.1.g00001.1,
FANhyb_rscf00006405.1.g00001.1, FANhyb_rscf00006498.1.g00001.1, FANhyb_rscf00006639.1.g00001.1, FANhyb_rscf00006953.1.g00001.1, FANhyb_rscf00007000.1.g00001.1, FANhyb_rscf00007089.1.g00001.1, FANhyb_rscf00007205.1.g00002.1, FANhyb_rscf00007206.1.g00001.1, FANhyb_rscf00007433.1.g00001.1

Regulon: FANhyb_rscf00001576.1.g00001.1 targets
